L-proline degradation into L-glutamate in Mycobacterium celatum

Class: Amino-acid degradation. Proteins placed by automatic annotation (unreviewed entries).

Sub-pathway: L-glutamate from L-proline
Step 1 of 2: proline dehydrogenase (EC 1.5.5.2). Genes: AWB95_22060 (A0A1X1RHV4)
  L-proline + a quinone = (S)-1-pyrroline-5-carboxylate + a quinol + H(+) [RHEA:23784]
Step 2 of 2: L-glutamate gamma-semialdehyde dehydrogenase (EC 1.2.1.88). Genes: AWB95_22065 (A0A1X1RHF8)
  L-glutamate 5-semialdehyde + NAD(+) + H2O = L-glutamate + NADH + 2 H(+) [RHEA:30235]
